L-tryptophan biosynthesis in Ureibacillus terrenus

Class: Amino-acid biosynthesis. Proteins placed by automatic annotation (unreviewed entries).

Sub-pathway: L-tryptophan from chorismate
Step 1 of 5: anthranilate synthase (EC 4.1.3.27). Genes: trpE (FKZ59_00845, A0A540V693)
  chorismate + L-glutamine = anthranilate + pyruvate + L-glutamate + H(+) [RHEA:21732]
Step 2 of 5: anthranilate phosphoribosyltransferase (EC 2.4.2.18). Genes: trpD (FKZ59_07405, A0A540V277)
  N-(5-phospho-beta-D-ribosyl)anthranilate + diphosphate = 5-phospho-alpha-D-ribose 1-diphosphate + anthranilate [RHEA:11768]
Step 3 of 5: phosphoribosylanthranilate isomerase (EC 5.3.1.24). Genes: trpF (FKZ59_07395, A0A540V264)
  N-(5-phospho-beta-D-ribosyl)anthranilate = 1-(2-carboxyphenylamino)-1-deoxy-D-ribulose 5-phosphate [RHEA:21540]
Step 4 of 5: indole-3-glycerol-phosphate synthase (EC 4.1.1.48). Genes: trpC (FKZ59_07400, A0A540V273)
  1-(2-carboxyphenylamino)-1-deoxy-D-ribulose 5-phosphate + H(+) = (1S,2R)-1-C-(indol-3-yl)glycerol 3-phosphate + CO2 + H2O [RHEA:23476]
Step 5 of 5: tryptophan synthase (EC 4.2.1.20). Genes: trpA (FKZ59_07385, A0A540V233), trpB (FKZ59_07390, A0A540V238), trpB (FKZ59_07380, A0A540V3L3)
  (1S,2R)-1-C-(indol-3-yl)glycerol 3-phosphate + L-serine = D-glyceraldehyde 3-phosphate + L-tryptophan + H2O [RHEA:10532]
